Organism: Petunia axillaris
Source: MapMan bin assignment (PLAZA 5.0)

Genes assigned to this bin (1):
- Peaxi162Scf00005g04018

MapMan bin: Lipid metabolism > glycerolipid biosynthesis > diacylglycerol > phosphatidate phosphatase (LPP-gamma)
Identifier: 5.2.2.3
Parent bin: Lipid metabolism > glycerolipid biosynthesis > diacylglycerol
